One subsystem of AGORA2 Citrobacter freundii FDAARGOS 73, a genome-scale metabolic model of Citrobacter freundii FDAARGOS 73, version 2.01: 10 reactions and 11 genes.

1. 5aizc decarboxylase, EC 4.1.1.21
   5-amino-1-(5-phospho-D-ribosyl)imidazole-4-carboxylate + H+ => 5-amino-1-(5-phospho-D-ribosyl)imidazole + CO2  (cytosol)
   Genes: (Citrobacter_freundii_FDAARGOS_73__.RAST.CDS.639 and Citrobacter_freundii_FDAARGOS_73__.RAST.CDS.640) or Citrobacter_freundii_FDAARGOS_73__.RAST.CDS.639 or Citrobacter_freundii_FDAARGOS_73__.RAST.CDS.640

2. Adenosine Deaminase, EC 3.5.4.4
   Adenosine + H2O + H+ => Inosine + Ammonium  (cytosol)
   Genes: Citrobacter_freundii_FDAARGOS_73__.RAST.CDS.1534

3. Purine-Nucleoside Phosphorylase (Inosine), EC 2.4.2.1, 2.4.2.15
   Inosine + phosphate <=> Hypoxanthine + alpha-D-Ribose 1-phosphate  (cytosol)
   Genes: (Citrobacter_freundii_FDAARGOS_73__.RAST.CDS.84 or Citrobacter_freundii_FDAARGOS_73__.RAST.CDS.1070) or Citrobacter_freundii_FDAARGOS_73__.RAST.CDS.2686

4. Purine-Nucleoside Phosphorylase (Deoxyinosine), EC 2.4.2.1, 2.4.2.4
   Deoxyinosine + phosphate <=> 2-Deoxy-D-ribose 1-phosphate + Hypoxanthine  (cytosol)
   Genes: (Citrobacter_freundii_FDAARGOS_73__.RAST.CDS.84 or Citrobacter_freundii_FDAARGOS_73__.RAST.CDS.1070) or Citrobacter_freundii_FDAARGOS_73__.RAST.CDS.2686

5. Purine-Nucleoside Phosphorylase (Deoxyadenosine), EC 2.4.2.1
   2-deoxyadenosine + phosphate <=> 2-Deoxy-D-ribose 1-phosphate + Adenine  (cytosol)
   Genes: (Citrobacter_freundii_FDAARGOS_73__.RAST.CDS.84 or Citrobacter_freundii_FDAARGOS_73__.RAST.CDS.1070) or Citrobacter_freundii_FDAARGOS_73__.RAST.CDS.2686

6. Purine-Nucleoside Phosphorylase (Deoxyguanosine), EC 2.4.2.1, 2.4.2.4
   Deoxyguanosine + phosphate <=> 2-Deoxy-D-ribose 1-phosphate + Guanine  (cytosol)
   Genes: (Citrobacter_freundii_FDAARGOS_73__.RAST.CDS.1070 or Citrobacter_freundii_FDAARGOS_73__.RAST.CDS.84) or Citrobacter_freundii_FDAARGOS_73__.RAST.CDS.2686

7. Purine-Nucleoside Phosphorylase (Guanosine), EC 2.4.2.1, 2.4.2.15
   Guanosine + phosphate <=> Guanine + alpha-D-Ribose 1-phosphate  (cytosol)
   Genes: (Citrobacter_freundii_FDAARGOS_73__.RAST.CDS.84 or Citrobacter_freundii_FDAARGOS_73__.RAST.CDS.1070) or Citrobacter_freundii_FDAARGOS_73__.RAST.CDS.2686

8. adenosine hydrolase, EC 3.2.2.8
   Adenosine + H2O => Adenine + D-ribose  (cytosol)
   Genes: Citrobacter_freundii_FDAARGOS_73__.RAST.CDS.127

9. 5-Nucleotidase (IMP), EC 3.1.3.5, 3.1.3.99
   H2O + IMP => Inosine + phosphate  (cytosol)
   Genes: Citrobacter_freundii_FDAARGOS_73__.RAST.CDS.4517 or Citrobacter_freundii_FDAARGOS_73__.RAST.CDS.610

10. Xanthine phosphoribosyltransferase, reversible, EC 2.4.2.22, 2.4.2.8
   Diphosphate + Xanthosine 5-phosphate <=> 5-Phospho-alpha-D-ribose 1-diphosphate + Xanthine  (cytosol)
   Genes: Citrobacter_freundii_FDAARGOS_73__.RAST.CDS.224 or Citrobacter_freundii_FDAARGOS_73__.RAST.CDS.329

Genes: Citrobacter_freundii_FDAARGOS_73__.RAST.CDS.639, Citrobacter_freundii_FDAARGOS_73__.RAST.CDS.640, Citrobacter_freundii_FDAARGOS_73__.RAST.CDS.1534, Citrobacter_freundii_FDAARGOS_73__.RAST.CDS.127, Citrobacter_freundii_FDAARGOS_73__.RAST.CDS.4517, Citrobacter_freundii_FDAARGOS_73__.RAST.CDS.610, Citrobacter_freundii_FDAARGOS_73__.RAST.CDS.84, Citrobacter_freundii_FDAARGOS_73__.RAST.CDS.1070, Citrobacter_freundii_FDAARGOS_73__.RAST.CDS.2686, Citrobacter_freundii_FDAARGOS_73__.RAST.CDS.224, Citrobacter_freundii_FDAARGOS_73__.RAST.CDS.329

Subsystem: Purine catabolism